Organism: Siccibacter colletis YSD YN2, genome GCF_025914095.1 (Gammaproteobacteria); 3 of 6 orthologous groups of one pathway present.

- ChiZ, Type X secretion system outer membrane spanin ChiZ, Rz/Rz1 lysis system gene LysC (COG6080): KFZ77_RS02735 (WP_264385367.1, 80 aa)
- LydA, LydA family holin, phage or type X secretion system component (COG6081): KFZ77_RS03200 (WP_031518669.1, 114 aa)
- ZliS, Type X secretion system component, combines lysozyme-like N-acetylmuramidase GH108 and peptidoglycan hydrolase domains (COG3926): KFZ77_RS03205 (WP_031518667.1, 179 aa)
Not found in this genome: ChiW (COG6077), ChiX (COG6078), ChiY (COG6079)

Pathway or system: Type X secretion system.
